Carbohydrates and related molecules in Oceanobacter kriegii DSM 6294
Subsystem of EMBL GEMs Oceanobacter kriegii DSM 6294, a genome-scale metabolic model of Oceanobacter kriegii DSM 6294. It holds 8 reactions and 4 genes.
The model file names no subsystems; reactions are grouped by the subsystem or pathway that their identifiers have in BiGG, VMH, KEGG or MetaCyc, so a group may be only a fragment of its pathway.

1. Aldehyde dehydrogenase  propanal  NAD (ALDD3)
   H2O + NAD+ + Propanal => 2 H+ + NADH + Propionate (n-C3:0)  (cytosol)
   Genes: WP_028294092.1

2. Aldehyde dehydrogenase  aminoacetaldehyde  NAD (ALDD31_1)
   H2O + NAD+ + Aminoacetaldehyde => Glycine + H+ + NADH  (cytosol)
   Genes: WP_028294092.1

3. Aldehyde dehydrogenase  hexanal  NAD (ALDD6), EC 1.2.1.3, 1.2.1.36, 1.2.1.48
   H2O + NAD+ + Hexanal => 2 H+ + Hexanoate (n-C6:0) + NADH  (cytosol)
   Genes: WP_028294092.1

4. FORAMD, EC 3.5.1.49
   H2O + Formamide => Formate + Ammonium  (cytosol)
   Genes: WP_028294091.1

5. Glyoxalate carboligase (GLXCBL), EC 4.1.1.47
   2 Glyoxylate + H+ => CO2 + 2 Hydroxy 3 oxopropanoate  (cytosol)

6. 2 hydroxy 3 oxopropionate reductase  NAD (HOXPRx), EC 1.1.1, 1.1.1.60
   (R)-Glycerate + NAD+ <=> H+ + NADH + 2 Hydroxy 3 oxopropanoate  (cytosol)
   Genes: WP_028293040.1

7. Inositol catabolic reactions  lumped (INSCR)
   ATP + 2-Inosose => ADP + Dihydroxyacetone phosphate + 2 H+ + Malonate semialdehyde  (cytosol)

8. Maltodextrin glucosidase  dextrin (MLTG6)
   2 H2O + Dextrin => 2 D-Glucose  (cytosol)
   Genes: WP_036534987.1

Genes: WP_028294092.1, WP_028294091.1, WP_028293040.1, WP_036534987.1